Glycogen metabolism in Cercopithifilaria johnstoni

Class: Glycan biosynthesis. Proteins placed by automatic annotation (unreviewed entries).

Other members. Genes: CJOHNSTONI_LOCUS8770 (A0A8J2M3H8), CJOHNSTONI_LOCUS3259 (A0A8J2Q9G6)
